ORGLA03G0151400 targets
Oryza glaberrima, PlantRegMap

Method: promoter motif matches that lie in conserved elements or pass the FunTFBS conservation filter

Targets with a functional binding site (FunTFBS) (23):
ORGLA02G0073200, EPlOGLG00000017665, EPlOGLG00000041162, ORGLA11G0101500, EPlOGLG00000040914, EPlOGLG00000015775, ORGLA02G0051900, EPlOGLG00000040932, EPlOGLG00000026866, EPlOGLG00000028975, EPlOGLG00000021782, EPlOGLG00000030504, ORGLA05G0154200, orf63, EPlOGLG00000031795, ORGLA08G0004800, ORGLA11G0123200, ORGLA08G0077700, EPlOGLG00000027588, ORGLA04G0099500, ORGLA09G0016100, EPlOGLG00000013857, EPlOGLG00000037714

Targets with a motif in a conserved element (160):
EPlOGLG00000009426, EPlOGLG00000026794, EPlOGLG00000000004, EPlOGLG00000038362, EPlOGLG00000037035, EPlOGLG00000000097, ORGLA01G0343800, EPlOGLG00000036832, psbC, ORGLA03G0310100, EPlOGLG00000032000, EPlOGLG00000030258, ORGLA04G0078100, ORGLA01G0200300, ORGLA03G0125600, EPlOGLG00000041034, EPlOGLG00000004666, EPlOGLG00000022877, ORGLA01G0119100, EPlOGLG00000036819, EPlOGLG00000035976, EPlOGLG00000016245, EPlOGLG00000007166, EPlOGLG00000026571, ORGLA09G0144300,
EPlOGLG00000034996, EPlOGLG00000029455, ORGLA01G0068700, ORGLA09G0029100, ORGLA06G0173700, ORGLA07G0117900, EPlOGLG00000028890, EPlOGLG00000037062, EPlOGLG00000005999, EPlOGLG00000038342, EPlOGLG00000024716, EPlOGLG00000037467, ORGLA08G0160500, ndhK, ORGLA03G0250400, EPlOGLG00000026302, EPlOGLG00000006553, EPlOGLG00000025418, EPlOGLG00000028543, EPlOGLG00000015441, ORGLA02G0076700, EPlOGLG00000003252, EPlOGLG00000010898, EPlOGLG00000038686, EPlOGLG00000039680,
EPlOGLG00000001412, ORGLA11G0201100, EPlOGLG00000020710, EPlOGLG00000001395, ORGLA04G0234700, ORGLA07G0238500, EPlOGLG00000009196, ORGLA10G0026200, ORGLA03G0367900, ccsA, EPlOGLG00000017072, EPlOGLG00000030583, EPlOGLG00000023929, ORGLA05G0032200, ORGLA03G0039800, EPlOGLG00000000058, EPlOGLG00000020813, ORGLA02G0028300, ORGLA03G0310000, ORGLA11G0164100, EPlOGLG00000011528, EPlOGLG00000026803, EPlOGLG00000006762, EPlOGLG00000031493, ORGLA10G0006900,
EPlOGLG00000023489, orf63, EPlOGLG00000029972, EPlOGLG00000008446, EPlOGLG00000005346, ORGLA06G0055700, EPlOGLG00000011427, ORGLA12G0147000, EPlOGLG00000022410, EPlOGLG00000034713, EPlOGLG00000035370, EPlOGLG00000027217, EPlOGLG00000020895, ORGLA04G0069500, EPlOGLG00000000055, ORGLA08G0192500, ORGLA04G0206000, EPlOGLG00000010084, ORGLA01G0237300, ORGLA02G0079400, EPlOGLG00000023839, ORGLA09G0052600, EPlOGLG00000000131, EPlOGLG00000000117, EPlOGLG00000000036,
ORGLA02G0127400, EPlOGLG00000026189, EPlOGLG00000038023, EPlOGLG00000010079, EPlOGLG00000008405, EPlOGLG00000031986, ORGLA12G0089100, EPlOGLG00000001831, ORGLA06G0290900, EPlOGLG00000015853, ORGLA03G0000100, ORGLA04G0112200, EPlOGLG00000000171, EPlOGLG00000006797, EPlOGLG00000017305, EPlOGLG00000039416, ORGLA09G0126300, EPlOGLG00000029716, EPlOGLG00000029691, EPlOGLG00000031958, ORGLA04G0137400, psaC, EPlOGLG00000011816, EPlOGLG00000039354, EPlOGLG00000002416,
EPlOGLG00000005725, EPlOGLG00000030016, ORGLA02G0110100, EPlOGLG00000026411, EPlOGLG00000034780, ORGLA04G0262900, ORGLA01G0119200, ORGLA02G0357300, ORGLA02G0283800, EPlOGLG00000000105, EPlOGLG00000012140, ORGLA08G0203600, EPlOGLG00000001354, ORGLA02G0200300, EPlOGLG00000020891, EPlOGLG00000035143, EPlOGLG00000020765, EPlOGLG00000019980, ORGLA01G0336100, ORGLA04G0231400, EPlOGLG00000006089, EPlOGLG00000040320, ORGLA06G0117300, ORGLA02G0332000, EPlOGLG00000033052,
ORGLA03G0160200, ORGLA06G0052800, EPlOGLG00000017755, ORGLA11G0110100, EPlOGLG00000013637, ORGLA12G0207200, EPlOGLG00000030557, ORGLA09G0054700, EPlOGLG00000011781, EPlOGLG00000038889
